Polypeptide chain elongation in Candidatus Mycosynbacter amalyticus

Class: Protein biosynthesis. Proteins placed by automatic annotation (unreviewed entries).

Other members. Genes: efp (GII36_00845, A0A857MSH9)
